Pathway: Dioxin degradation - Burkholderia gladioli ATCC 10248
KEGG pathway bgo00621
Organism: Burkholderia gladioli ATCC 10248 (Prokaryotes > Bacteria > Betaproteobacteria > Burkholderia)
Derived from the reference map by orthology, which does not show that the pathway is active here.
Class: Metabolism > Xenobiotics biodegradation and metabolism

[Reactions]
- 2-Hydroxy-2,4-pentadienoate => 4-Hydroxy-2-oxopentanoate. 2-Hydroxy-2,4-pentadienoate + H2O <=> 4-Hydroxy-2-oxopentanoate (R02601, EC 4.2.1.80). Catalysed by 2-keto-4-pentenoate hydratase: BM43_4845.
- 4-Hydroxy-2-oxopentanoate => Pyruvate + Acetaldehyde. Acetaldehyde + Pyruvate <=> 4-Hydroxy-2-oxopentanoate (R00750, EC 4.1.3.39). Catalysed by 4-hydroxy 2-oxovalerate aldolase: dmpG (BM43_7072).
- Acetaldehyde => Acetyl-CoA. Acetaldehyde + CoA + NAD+ <=> Acetyl-CoA + NADH + H+ (R00228, EC 1.2.1.10). Catalysed by acetaldehyde dehydrogenase: BM43_7071.
- 2-Hydroxymuconate <=> gamma-Oxalocrotonate (R03966, EC 5.3.2.6). Catalysed by 4-oxalocrotonate tautomerase: dmpI (BM43_4800), BM43_5188, dmpI (BM43_3132), BM43_6439, BM43_5824.
